L-phenylalanine biosynthesis in Vagococcus acidifermentans

Class: Amino-acid biosynthesis. Proteins placed by automatic annotation (unreviewed entries).

Sub-pathway: phenylpyruvate from prephenate
Step 1 of 1: prephenate dehydratase (EC 4.2.1.51). Genes: pheA (CBF27_12900, A0A430AML4)
  prephenate + H(+) = 3-phenylpyruvate + CO2 + H2O [RHEA:21648]
